Photosynthesis > photophosphorylation > chlororespiration > NADH dehydrogenase-like (NDH) complex > assembly and maintenance > assembly factor (CRR3)
Chenopodium quinoa, MapMan bin assignment (MapMan store resource 546)

Identifier: 1.1.8.1.6.4
Parent bin: Photosynthesis > photophosphorylation > chlororespiration > NADH dehydrogenase-like (NDH) complex > assembly and maintenance

Genes assigned to this bin (2):
- aur62013520-ra
- aur62026755-ra
